MapMan bin: Redox homeostasis > glutathione-based redox regulation
Species: Solanum tuberosum
Database: MapMan bin assignment (Mercator4 v7, UniTato)
Identifier: 9.2
Parent bin: Redox homeostasis
Child terms with annotated genes: Redox homeostasis > glutathione-based redox regulation > glutathione S-transferase activities (80); Redox homeostasis > glutathione-based redox regulation > glutathione biosynthesis (2); Redox homeostasis > glutathione-based redox regulation > glutathione degradation (7)

Redox homeostasis > glutathione-based redox regulation > glutathione S-transferase activities (80):
Soltu.DM.12G003110, Soltu.DM.06G024980, Sotub02g024360, Soltu.DM.01G029100, Soltu.DM.09G001290, Soltu.DM.08G027630, Soltu.DM.09G001310, Soltu.DM.04G019800, Soltu.DM.01G041440, Sotub09g027170, Soltu.DM.08G027620, Soltu.DM.07G022560, Soltu.DM.09G001430, Soltu.DM.10G003300, Soltu.DM.01G039300, Soltu.DM.07G022540, Soltu.DM.12G005020, Soltu.DM.09G006730, Soltu.DM.12G016890, Soltu.DM.09G018690, Soltu.DM.10G022960, Soltu.DM.09G001370, Soltu.DM.09G010370, Soltu.DM.01G029040, Soltu.DM.09G027940,
Soltu.DM.03G030230, Soltu.DM.12G028950, Soltu.DM.06G000540, Soltu.DM.10G023750, Soltu.DM.09G027950, Soltu.DM.05G006680, Soltu.DM.07G022500, Soltu.DM.09G001340, Soltu.DM.12G028960, Soltu.DM.02G020740, Soltu.DM.09G001330, Soltu.DM.07G022460, Soltu.DM.07G022570, Soltu.DM.10G003280, LOC102586486, Soltu.DM.09G006750, Soltu.DM.07G022490, Soltu.DM.09G001420, Soltu.DM.05G006700, Soltu.DM.12G008090, Sotub09g012940, Soltu.DM.09G001300, Soltu.DM.07G022450, Soltu.DM.09G023230, Soltu.DM.09G001350,
Soltu.DM.09G001410, Soltu.DM.07G022520, Soltu.DM.07G022530, Soltu.DM.09G001380, Soltu.DM.06G000550, Sotub09g012800, Soltu.DM.05G006690, Soltu.DM.09G001280, Soltu.DM.09G001440, Soltu.DM.02G020850, Soltu.DM.09G001270, Soltu.DM.07G022470, Soltu.DM.05G006710, Soltu.DM.04G024290, Sotub09g027160, Soltu.DM.07G022440, Soltu.DM.09G001400, Soltu.DM.04G006080, Soltu.DM.01G031970, Soltu.DM.01G028030, Soltu.DM.01G008340, Soltu.DM.09G001390, Soltu.DM.01G029090, LOC107059168, Soltu.DM.12G017800,
Soltu.DM.09G006740, Soltu.DM.07G022510, Soltu.DM.09G001360, Soltu.DM.09G001260, Soltu.DM.09G001320

Redox homeostasis > glutathione-based redox regulation > glutathione biosynthesis (2):
- Soltu.DM.01G038170
- Soltu.DM.08G027770

Redox homeostasis > glutathione-based redox regulation > glutathione degradation (7):
- Soltu.DM.12G004080
- Soltu.DM.05G025490
- Soltu.DM.11G011220
- Soltu.DM.08G002490
- Soltu.DM.07G001200
- Soltu.DM.09G002410
- Soltu.DM.01G045380
